# Steroid degradation - Agromyces badenianii
KEGG pathway agm00984
Organism: Agromyces badenianii (Prokaryotes > Bacteria > Actinomycetota > Agromyces)
Derived from the reference map by orthology, which does not show that the pathway is active here.
Only part of this genome's gene assignments is listed here.
Class: Metabolism > Xenobiotics biodegradation and metabolism

Reactions:
3-[(3aS,4S,5R,7aS)-5-Hydroxy-7a-methyl-1-oxooctahydro-1H-inden-4-yl]-3-oxopropanoyl-CoA => Acetyl-CoA + (3aS,4S,5R,7aS)-5-Hydroxy-7a-methyl-1-oxooctahydro-1H-indene-4-carboxyl-CoA. 3-[(3aS,4S,5R,7aS)-5-Hydroxy-7a-methyl-1-oxooctahydro-1H-inden-4-yl]-3-oxopropanoyl-CoA + CoA <=> (3aS,4S,5R,7aS)-5-Hydroxy-7a-methyl-1-oxooctahydro-1H-indene-4-carboxyl-CoA + Acetyl-CoA (R13479, EC 2.3.1.16). Catalysed by acetyl-CoA acyltransferase: DCE93_08390, DCE93_10180.
9-Carboxy-6-methyl-3,7-dioxononanoyl-CoA => Acetyl-CoA + 7-Carboxy-4-methyl-5-oxoheptanoyl-CoA. 9-Carboxy-6-methyl-3,7-dioxononanoyl-CoA + CoA <=> 7-Carboxy-4-methyl-5-oxoheptanoyl-CoA + Acetyl-CoA (R13483, EC 2.3.1.16). Catalysed by acetyl-CoA acyltransferase: DCE93_08390, DCE93_10180.
3,24-Dioxocholest-4-en-26-oyl-CoA => Propanoyl-CoA + 3-Oxochol-4-en-24-oyl-CoA. 3,24-Dioxocholest-4-en-26-oyl-CoA + CoA <=> 3-Oxochol-4-en-24-oyl-CoA + Propanoyl-CoA (R13467, EC 2.3.1.16). Catalysed by acetyl-CoA acyltransferase: DCE93_08390, DCE93_10180.
3,22-Dioxochol-4-en-24-oyl-CoA => Acetyl-CoA + 3-Oxopregnene-20-carboxyl-CoA. 3,22-Dioxochol-4-en-24-oyl-CoA + CoA <=> 3-Oxopregnene-20-carboxyl-CoA + Acetyl-CoA (R13471, EC 2.3.1.16). Catalysed by acetyl-CoA acyltransferase: DCE93_08390, DCE93_10180.
